One subsystem of AGORA2 Pseudomonas aeruginosa PA7, a genome-scale metabolic model of Pseudomonas aeruginosa PA7, version 2.01: 21 reactions and 16 genes.
Reactions are grouped by the subsystem they have in other AGORA2 strains.

reaction | equation | compartment | EC | gene rule | PMID
1,4-beta-D-Glucan glucohydrolase | cellobiose + H2O => 2 D-glucose | cytoplasm | 3.2.1.21 | WP_012076222.1 | -
beta-glucosidase (methyl-alpha-D-glucoside) | H2O + alpha-Methyl-D-glucoside <=> D-glucose + methanol | cytoplasm | 3.2.1.21 | WP_012076222.1 | -
beta-glucosidase | H2O + beta-Methylglucoside <=> D-glucose + methanol | cytoplasm | 3.2.1.21 | WP_012076222.1 | -
Sucrose:sucrose 1F-beta-D-fructosyltransferase | 2 Sucrose <=> 1F-beta-D-Fructosylsucrose + D-glucose | cytoplasm | - | PSPA7_RS26940 or PSPA7_RS23555 or WP_003156797.1 or pncB [WP_003156305.1] | -
Maltodextrin glucosidase (dextrin) | Dextrin + 5 H2O => 6 D-glucose | cytoplasm | 3.2.1.20 | WP_012075863.1 | -
glycogen synthase (ADPGlc) | ADP alpha-D-glucoside(2-) => ADP + Glycogen + H+ | cytoplasm | 2.4.1.21 | PSPA7_RS14950 | -
glycogen phosphorylase | Glycogen + phosphate => D-Glucose 1-phosphate | cytoplasm | - | PSPA7_RS15060 or B7D75_RS14360 [WP_012075923.1] | -
D Glucose 1 phosphate D glucose 1 phosphate 6 phosphotransferase irreversible | 2 D-Glucose 1-phosphate + H+ => Alpha-D-Glucose 1,6-bisphosphate + D-glucose | cytoplasm | - | WP_012075753.1 | -
Isomaltose 6-alpha-D-glucanohydrolase | H2O + Isomaltose, Brachiose => 2 D-glucose | cytoplasm | 3.2.1.10 | WP_012075863.1 | -
maltose trehalose isomerase | Trehalose <=> Maltose | cytoplasm | 5.4.99.16 | PSPA7_RS14790 or PSPA7_RS15015 | -
Amylomaltase (maltotriose) | Maltose + maltotriose => D-glucose + Maltotetraose | cytoplasm | 2.4.1.25 | PSPA7_RS14960 | -
Amylomaltase (maltotetraose) | Maltose + Maltotetraose => D-glucose + maltopentaose | cytoplasm | 2.4.1.25 | PSPA7_RS14960 | -
Amylomaltase (maltopentaose) | Maltose + maltopentaose => D-glucose + Maltohexaose | cytoplasm | 2.4.1.25 | PSPA7_RS14960 | -
Amylomaltase (maltohexaose) | Maltose + Maltohexaose => D-glucose + maltoheptaose | cytoplasm | 2.4.1.25 | PSPA7_RS14960 | -
Maltodextrin glucosidase (maltoheptaose) | H2O + maltoheptaose => D-glucose + Maltohexaose | cytoplasm | 3.2.1.1 | WP_012075863.1 | -
Maltodextrin glucosidase (maltohexaose) | H2O + Maltohexaose => D-glucose + maltopentaose | cytoplasm | 3.2.1.1 | WP_012075863.1 | -
Maltodextrin glucosidase (maltopentaose) | H2O + maltopentaose => D-glucose + Maltotetraose | cytoplasm | 3.2.1.1 | WP_012075863.1 | -
Maltodextrin glucosidase (maltotetraose) | H2O + Maltotetraose => D-glucose + maltotriose | cytoplasm | 3.2.1.1 | WP_012075863.1 | -
Maltodextrin Glucosidase (Maltotriose) | H2O + maltotriose => D-glucose + Maltose | cytoplasm | 3.2.1.20 | WP_012075863.1 | -
Alpha-Glucosidase | H2O + Maltose => 2 D-glucose | cytoplasm | 3.2.1.20 | WP_012075863.1 or PSPA7_RS14785 | -
Alpha, Alpha-Trehalase | H2O + Trehalose => 2 D-glucose | cytoplasm | 3.2.1.28 | PSPA7_RS13535 or WP_012075651.1 | -

Genes: PSPA7_RS14960, WP_012076222.1, WP_012075863.1, WP_012075753.1, PSPA7_RS15060, B7D75_RS14360, PSPA7_RS14950, PSPA7_RS14785, PSPA7_RS14790, PSPA7_RS15015, PSPA7_RS26940, PSPA7_RS23555, WP_003156797.1, pncB, PSPA7_RS13535, WP_012075651.1

Subsystem: Starch and sucrose metabolism